RNA processing > organelle machinery > ribonuclease activities > endoribonuclease (RNC3/4)
Gossypium hirsutum, MapMan bin assignment (PLAZA 5.0)

Identifier: 16.11.1.8
Parent bin: RNA processing > organelle machinery > ribonuclease activities

Genes assigned to this bin (2):
- Gohir.D10G061500
- Gohir.A10G060500
